Organism: Arabidopsis thaliana
Source: MapMan bin assignment (MapMan store resource 532)

Genes assigned to this bin (3):
- SK1 (shikimate kinase 1)
- SK2 (shikimate kinase 2)
- SKL1 (shikimate kinase like 1)

MapMan bin: Amino acid metabolism > shikimate group amino acid biosynthesis > shikimate pathway > shikimate kinase
Identifier: 4.5.1.4
Parent bin: Amino acid metabolism > shikimate group amino acid biosynthesis > shikimate pathway
